Flavobacterium_frigidarium_A8_bc54_testmultiplegenomes (TheMEMOLab/SalmonMicrobialGenomeAtlas_SMGA): Nitrogen metabolism
Organism: Flavobacterium frigidarium
4 reactions and 9 genes.
The model file names no subsystems; reactions are grouped by the subsystem or pathway that their identifiers have in BiGG, VMH, KEGG or MetaCyc, so a group may be only a fragment of its pathway.

1. carbonate hydro lyase carbon dioxide forming (R_rxn00102), EC 4.2.1.1
   H+ + Bicarbonate <-> H2O + CO2  (cytosol)
   Genes: Flavobacterium_frigidarium_A8_bc54__testmultiplegenomes.RAST.CDS.4269 or Flavobacterium_frigidarium_A8_bc54__testmultiplegenomes.RAST.CDS.2286

2. NIRBD RXNc (R_rxn00568), EC 1.6.6.-, 1.7.1.15, 1.7.1.4
   5 H+ + 3 NADH + Nitrite -> 2 H2O + Ammonium + 3 NAD+  (cytosol)
   Genes: Flavobacterium_frigidarium_A8_bc54__testmultiplegenomes.RAST.CDS.2404 or (Flavobacterium_frigidarium_A8_bc54__testmultiplegenomes.RAST.CDS.2365 and Flavobacterium_frigidarium_A8_bc54__testmultiplegenomes.RAST.CDS.2364 and (Flavobacterium_frigidarium_A8_bc54__testmultiplegenomes.RAST.CDS.2349 or Flavobacterium_frigidarium_A8_bc54__testmultiplegenomes.RAST.CDS.2347 or Flavobacterium_frigidarium_A8_bc54__testmultiplegenomes.RAST.CDS.2350 or Flavobacterium_frigidarium_A8_bc54__testmultiplegenomes.RAST.CDS.2348))

3. Nitrite reductase NADPH (R_rxn00569), EC 1.7.1.4
   5 H+ + 3 NADPH + Nitrite -> 2 H2O + Ammonium + 3 NADP+  (cytosol)
   Genes: Flavobacterium_frigidarium_A8_bc54__testmultiplegenomes.RAST.CDS.2364 or Flavobacterium_frigidarium_A8_bc54__testmultiplegenomes.RAST.CDS.2404 or Flavobacterium_frigidarium_A8_bc54__testmultiplegenomes.RAST.CDS.2365

4. carbamate hydro lyase (R_rxn05064), EC 3.5.1.110, 4.2.1.104
   2 H+ + cbmt -> CO2 + Ammonium  (cytosol)
   Genes: unknown gene

Genes: Flavobacterium_frigidarium_A8_bc54__testmultiplegenomes.RAST.CDS.4269, Flavobacterium_frigidarium_A8_bc54__testmultiplegenomes.RAST.CDS.2286, Flavobacterium_frigidarium_A8_bc54__testmultiplegenomes.RAST.CDS.2404, Flavobacterium_frigidarium_A8_bc54__testmultiplegenomes.RAST.CDS.2365, Flavobacterium_frigidarium_A8_bc54__testmultiplegenomes.RAST.CDS.2364, Flavobacterium_frigidarium_A8_bc54__testmultiplegenomes.RAST.CDS.2349, Flavobacterium_frigidarium_A8_bc54__testmultiplegenomes.RAST.CDS.2347, Flavobacterium_frigidarium_A8_bc54__testmultiplegenomes.RAST.CDS.2350, Flavobacterium_frigidarium_A8_bc54__testmultiplegenomes.RAST.CDS.2348